Nitrate reduction (assimilation) in Rhodococcus maanshanensis

Class: Nitrogen metabolism. Proteins placed by automatic annotation (unreviewed entries).

Member: assimilatory sulfite reductase (ferredoxin) (EC 1.8.7.1). Genes: SAMN05444583_11878 (A0A1H7UKQ7), SAMN05444583_13730 (A0A1H7Y8K5)
  hydrogen sulfide + 6 oxidized [2Fe-2S]-[ferredoxin] + 3 H2O = sulfite + 6 reduced [2Fe-2S]-[ferredoxin] + 7 H(+) [RHEA:23132]
